A KEGG organism pathway
Organism: Geobacillus lituanicus (Prokaryotes > Bacteria > Bacilli > Geobacillus)
Genes are placed on KEGG's reference pathway by orthology. The organism may not use every step.

## Reaction sequence 1
Step 1: Acetyl-CoA + Oxaloacetate <=> Citrate. Citrate + CoA <=> Acetyl-CoA + H2O + Oxaloacetate (R00351, EC 2.3.3.1). Catalysed by citrate synthase: GLN3_06510.
Step 2: Citrate <=> Isocitrate. Citrate <=> cis-Aconitate + H2O (R01325, EC 4.2.1.3). Catalysed by aconitate hydratase: GLN3_17015. Then: Isocitrate <=> cis-Aconitate + H2O (R01900, EC 4.2.1.3). Catalysed by aconitate hydratase: GLN3_17015. Alternatively: Citrate <=> Isocitrate (R01324, EC 4.2.1.3). Catalysed by aconitate hydratase: GLN3_17015.
Step 3: Isocitrate => 2-Oxoglutarate. Isocitrate + NADP+ <=> Oxalosuccinate + NADPH + H+ (R01899, EC 1.1.1.42). Catalysed by isocitrate dehydrogenase: GLN3_06505. Then: Oxalosuccinate <=> 2-Oxoglutarate + CO2 (R00268, EC 1.1.1.42). Catalysed by isocitrate dehydrogenase: GLN3_06505. Alternatively: Isocitrate + NADP+ <=> 2-Oxoglutarate + CO2 + NADPH + H+ (R00267, EC 1.1.1.42). Catalysed by isocitrate dehydrogenase: GLN3_06505.
Step 4: 2-Oxoglutarate + Enzyme N6-(lipoyl)lysine => [Dihydrolipoyllysine-residue succinyltransferase] S-succinyldihydrolipoyllysine. 2-Oxoglutarate + Thiamin diphosphate <=> 3-Carboxy-1-hydroxypropyl-ThPP + CO2 (R00621, EC 1.2.4.2). Catalysed by 2-oxoglutarate dehydrogenase E1 component: GLN3_15455. Then: 3-Carboxy-1-hydroxypropyl-ThPP + Enzyme N6-(lipoyl)lysine <=> [Dihydrolipoyllysine-residue succinyltransferase] S-succinyldihydrolipoyllysine + Thiamin diphosphate (R03316, EC 1.2.4.2). Catalysed by 2-oxoglutarate dehydrogenase E1 component: GLN3_15455. Alternatively: 2-Oxoglutarate + Enzyme N6-(lipoyl)lysine <=> [Dihydrolipoyllysine-residue succinyltransferase] S-succinyldihydrolipoyllysine + CO2 (R01700, EC 1.2.4.2). Catalysed by 2-oxoglutarate dehydrogenase E1 component: GLN3_15455.
Step 5: [Dihydrolipoyllysine-residue succinyltransferase] S-succinyldihydrolipoyllysine <=> Succinyl-CoA + Enzyme N6-(dihydrolipoyl)lysine. Succinyl-CoA + Enzyme N6-(dihydrolipoyl)lysine <=> CoA + [Dihydrolipoyllysine-residue succinyltransferase] S-succinyldihydrolipoyllysine (R02570, EC 2.3.1.61). Catalysed by 2-oxoglutarate dehydrogenase E2 component (dihydrolipoamide succinyltransferase): GLN3_15460.
Step 6: Enzyme N6-(dihydrolipoyl)lysine <=> Enzyme N6-(lipoyl)lysine. Enzyme N6-(dihydrolipoyl)lysine + NAD+ <=> Enzyme N6-(lipoyl)lysine + NADH + H+ (R07618, EC 1.8.1.4). Catalysed by dihydrolipoyl dehydrogenase: GLN3_04805, GLN3_15650.
Alternative to steps 4-5: 2-Oxoglutarate <=> Succinyl-CoA. 2 Reduced ferredoxin + Succinyl-CoA + CO2 + 2 H+ <=> 2 Oxidized ferredoxin + 2-Oxoglutarate + CoA (R01197, EC 1.2.7.11, 1.2.7.3). Catalysed by 2-oxoglutarate/2-oxoacid ferredoxin oxidoreductase subunit alpha: GLN3_16785; 2-oxoglutarate/2-oxoacid ferredoxin oxidoreductase subunit beta: GLN3_16790.
Step 7: Succinyl-CoA <=> Succinate. ATP + Succinate + CoA <=> ADP + Orthophosphate + Succinyl-CoA (R00405, EC 6.2.1.5). Catalysed by succinyl-CoA synthetase alpha subunit: GLN3_16320; succinyl-CoA synthetase beta subunit: GLN3_16315.
Step 8: Succinate <=> Fumarate. Quinone + Succinate <=> Hydroquinone + Fumarate (R02164, EC 1.3.5.1). Catalysed by succinate dehydrogenase flavoprotein subunit: GLN3_06210; succinate dehydrogenase iron-sulfur subunit: GLN3_06205; succinate dehydrogenase cytochrome b subunit: GLN3_06215.
Step 9: Fumarate <=> (S)-Malate. (S)-Malate <=> Fumarate + H2O (R01082, EC 4.2.1.2). Catalysed by fumarate hydratase, class I: GLN3_12585; fumarate hydratase, class II: GLN3_11700.
Step 10: (S)-Malate => Oxaloacetate. (S)-Malate + NAD+ <=> Oxaloacetate + NADH + H+ (R00342, EC 1.1.1.37). Catalysed by malate dehydrogenase: GLN3_06500. Alternatively: (S)-Malate + Quinone <=> Oxaloacetate + Hydroquinone (R00361, EC 1.1.5.4). Catalysed by malate dehydrogenase (quinone): GLN3_00415.

## Reaction sequence 2
Step 1: Pyruvate + Thiamin diphosphate => 2-(alpha-Hydroxyethyl)thiamine diphosphate. Pyruvate + Thiamin diphosphate <=> 2-(alpha-Hydroxyethyl)thiamine diphosphate + CO2 (R00014, EC 1.2.4.1). Catalysed by pyruvate dehydrogenase E1 component subunit alpha: GLN3_15635, GLN3_08775; pyruvate dehydrogenase E1 component subunit beta: GLN3_15640, GLN3_08770.
Step 2: 2-(alpha-Hydroxyethyl)thiamine diphosphate + Enzyme N6-(lipoyl)lysine <=> [Dihydrolipoyllysine-residue acetyltransferase] S-acetyldihydrolipoyllysine + Thiamin diphosphate (R03270, EC 1.2.4.1). Catalysed by pyruvate dehydrogenase E1 component subunit alpha: GLN3_15635, GLN3_08775; pyruvate dehydrogenase E1 component subunit beta: GLN3_15640, GLN3_08770.
Step 3: [Dihydrolipoyllysine-residue acetyltransferase] S-acetyldihydrolipoyllysine <=> Acetyl-CoA + Enzyme N6-(dihydrolipoyl)lysine. Acetyl-CoA + Enzyme N6-(dihydrolipoyl)lysine <=> CoA + [Dihydrolipoyllysine-residue acetyltransferase] S-acetyldihydrolipoyllysine (R02569, EC 2.3.1.12). Catalysed by pyruvate dehydrogenase E2 component (dihydrolipoyllysine-residue acetyltransferase): GLN3_08780, GLN3_15645.
Alternative to steps 1-3: Pyruvate => Acetyl-CoA. Pyruvate + CoA + NAD+ <=> Acetyl-CoA + CO2 + NADH + H+ (R00209, EC 1.2.1.104). Catalysed by pyruvate dehydrogenase E1 component subunit alpha: GLN3_15635, GLN3_08775; pyruvate dehydrogenase E1 component subunit beta: GLN3_15640, GLN3_08770; dihydrolipoyl dehydrogenase: GLN3_04805, GLN3_15650; pyruvate dehydrogenase E2 component (dihydrolipoyllysine-residue acetyltransferase): GLN3_08780, GLN3_15645. Alternatively: 2 Reduced ferredoxin + Acetyl-CoA + CO2 + 2 H+ <=> 2 Oxidized ferredoxin + Pyruvate + CoA (R01196, EC 1.2.7.11). Catalysed by 2-oxoglutarate/2-oxoacid ferredoxin oxidoreductase subunit alpha: GLN3_16785; 2-oxoglutarate/2-oxoacid ferredoxin oxidoreductase subunit beta: GLN3_16790.
Step 4: Enzyme N6-(dihydrolipoyl)lysine <=> Enzyme N6-(lipoyl)lysine. Reaction R07618 (GLN3_04805, GLN3_15650), as in step 6 of reaction sequence 1.

## Further reactions
Oxaloacetate => Phosphoenolpyruvate. ATP + Oxaloacetate <=> ADP + Phosphoenolpyruvate + CO2 (R00341, EC 4.1.1.49). Catalysed by phosphoenolpyruvate carboxykinase (ATP): GLN3_06955.
Pyruvate => Oxaloacetate. ATP + Pyruvate + HCO3- <=> ADP + Orthophosphate + Oxaloacetate (R00344, EC 6.4.1.1). Catalysed by pyruvate carboxylase: GLN3_15740.

## Compounds on the reference map, across all species
Pyruvate; Acetyl-CoA; 2-Oxoglutarate; Oxaloacetate; Succinate; Thiamin diphosphate; Phosphoenolpyruvate; Succinyl-CoA; Fumarate; (S)-Malate; Citrate; Isocitrate; cis-Aconitate; 2-(alpha-Hydroxyethyl)thiamine diphosphate; Oxalosuccinate; 3-Carboxy-1-hydroxypropyl-ThPP; Enzyme N6-(lipoyl)lysine; Enzyme N6-(dihydrolipoyl)lysine; [Dihydrolipoyllysine-residue succinyltransferase] S-succinyldihydrolipoyllysine; [Dihydrolipoyllysine-residue acetyltransferase] S-acetyldihydrolipoyllysine

Name of this pathway: Citrate cycle (TCA cycle) - Geobacillus lituanicus
KEGG pathway gli00020
Class: Metabolism > Carbohydrate metabolism

The citrate cycle (TCA cycle, Krebs cycle) is an important aerobic pathway for the final steps of the oxidation of carbohydrates and fatty acids. The cycle starts with acetyl-CoA, the activated form of acetate, derived from glycolysis and pyruvate oxidation for carbohydrates and from beta oxidation of fatty acids. The two-carbon acetyl group in acetyl-CoA is transferred to the four-carbon compound of oxaloacetate to form the six-carbon compound of citrate. In a series of reactions two carbons in citrate are oxidized to CO2 and the reaction pathway supplies NADH for use in the oxidative phosphorylation and other metabolic processes. The pathway also supplies important precursor metabolites including 2-oxoglutarate. At the end of the cycle the remaining four-carbon part is transformed back to oxaloacetate. According to the genome sequence data, many organisms seem to lack genes for the full cycle, but contain genes for specific segments.

## Modules complete in this genome
Citrate cycle, first carbon oxidation, oxaloacetate => 2-oxoglutarate (M00010)
Citrate cycle, second carbon oxidation, 2-oxoglutarate => oxaloacetate (M00011)
Gluconeogenesis, oxaloacetate => fructose-6P (M00003)
Citrate cycle (TCA cycle, Krebs cycle) (M00009)
Pyruvate oxidation, pyruvate => acetyl-CoA (M00307)

## Related pathways
Glycolysis / Gluconeogenesis; Ascorbate and aldarate metabolism; Fatty acid biosynthesis; Fatty acid degradation; Oxidative phosphorylation; Arginine biosynthesis; Alanine, aspartate and glutamate metabolism; Valine, leucine and isoleucine degradation; Tyrosine metabolism; D-Amino acid metabolism; Glyoxylate and dicarboxylate metabolism
